A KEGG organism pathway
Organism: Agromyces archimandritae (Prokaryotes > Bacteria > Actinomycetota > Agromyces)
The steps and any description are KEGG's general ones. This genome's genes are matched to them by orthology.

## Genes
- G127AT_00185: 3'-5' exonuclease [K02342; EC 2.7.7.7]
- G127AT_05455: DNA polymerase III subunit epsilon [K02342; EC 2.7.7.7]
- G127AT_12985: 3'-5' exonuclease [K02342; EC 2.7.7.7]
- dnaE (G127AT_01125): DNA polymerase III subunit alpha [K02337; EC 2.7.7.7]
- G127AT_11270: DNA polymerase III subunit gamma and tau [K02343; EC 2.7.7.7]
- G127AT_04095: DNA polymerase III subunit delta' [K02341; EC 2.7.7.7]
- holA (G127AT_01020): DNA polymerase III subunit delta [K02340; EC 2.7.7.7]
- dnaN (G127AT_07750): DNA polymerase III subunit beta [K02338; EC 2.7.7.7]
- dnaB (G127AT_07880): replicative DNA helicase [K02314; EC 5.6.2.3]
- G127AT_00850: DNA primase [K02316; EC 2.7.7.101]
- G127AT_07865: single-stranded DNA-binding protein [K03111]
- G127AT_14955: single-stranded DNA-binding protein [K03111]
- G127AT_10770: ribonuclease HI [K03469; EC 3.1.26.4]
- G127AT_14670: ribonuclease HII [K03470; EC 3.1.26.4]
- polA (G127AT_15585): DNA polymerase I [K02335; EC 2.7.7.7]
- ligA (G127AT_14790): NAD-dependent DNA ligase LigA [K01972; EC 6.5.1.2]

This pathway is DNA replication - Agromyces archimandritae.
KEGG pathway aarc03030
Class: Genetic Information Processing > Replication and repair
